# LIF
Organism: Equus caballus

Receptors in cell-cell communication lists:
IL6ST: listed by ConnectomeDB2025; inferred from the human pair; PMID 16051226, 9568895
LIFR: listed by ConnectomeDB2025; inferred from the human pair; PMID 12601009, 16051226
LRP1: listed by ConnectomeDB2025; inferred from the human pair; PMID 36028175